# C5-Branched dibasic acid metabolism - Thermus brevis PS18
KEGG pathway tbf00660
Organism: Thermus brevis PS18
The steps and any description are KEGG's general ones. This genome's genes are matched to them by orthology.
Only part of this genome's gene assignments is listed here.
Class: Metabolism > Carbohydrate metabolism

Reactions
  Pyruvate => (S)-2-Acetolactate. (S)-2-Acetolactate + CO2 <=> 2 Pyruvate (R00226, EC 2.2.1.6). Catalysed by acetolactate synthase I/III small subunit: ilvN (KQ693_07080).
  Itaconate <=> Itaconyl-CoA. ATP + Itaconate + CoA <=> ADP + Orthophosphate + Itaconyl-CoA (R02404, EC 6.2.1.5). Catalysed by succinyl-CoA synthetase alpha subunit: sucD (KQ693_06960); succinyl-CoA synthetase beta subunit: sucC (KQ693_06965).
